KBase model GCF_000013705.1: Fructose and mannose metabolism
Organism: Methylobacillus flagellatus KT
4 reactions and 5 genes.
The model file names no subsystems; reactions are grouped by the subsystem or pathway that their identifiers have in BiGG, VMH, KEGG or MetaCyc, so a group may be only a fragment of its pathway.

- D-fructose-1-phosphate ⇌ Glycerone-phosphate + D-Glyceraldehyde in the cytosol. D-Fructose 1-phosphate D-glyceraldehyde-3-phosphate-lyase (EC 4.1.2.13), encoded by MFLA_RS11460. KEGG R02568.
- D-mannose-6-phosphate ⇌ D-Mannose1-phosphate in the cytosol. D-Mannose 6-phosphate 1,6-phosphomutase (EC 5.4.2.8), encoded by MFLA_RS09815. KEGG R01818.
- GDP + D-Mannose1-phosphate ⇌ Phosphate + GDP-mannose in the cytosol. GDP:D-mannose-1-phosphate guanylyltransferase (EC 2.7.7.22), encoded by MFLA_RS10275 and MFLA_RS06490. KEGG R00883.
- GDP-mannose → H2O + GDP-4-dehydro-D-rhamnose in the cytosol. GDP-mannose 4,6-hydro-lyase (GDP-4-dehydro-6-deoxy-D-mannose-forming) (EC 4.2.1.47), encoded by MFLA_RS06505. KEGG R00888.

Genes: MFLA_RS06505, MFLA_RS11460, MFLA_RS10275, MFLA_RS06490, MFLA_RS09815